Integrated stress response (ISR) signaling pathway - Nonomuraea coxensis
KEGG pathway ncx04156
Organism: Nonomuraea coxensis (Prokaryotes > Bacteria > Actinomycetota > Nonomuraea)
The steps and any description are KEGG's general ones. This genome's genes are matched to them by orthology.
Class: Cellular Processes > Cell growth and death

## Genes
- Nocox_02875: tRNA-Met [K14230]
- Nocox_13720: tRNA-Met [K14230]
- Nocox_36175: tRNA-Met [K14230]
- Nocox_36180: tRNA-Met [K14230]
- dnaK1 (Nocox_01880): Chaperone protein DnaK [K04043]
- dnaK2 (Nocox_40875): Chaperone protein DnaK [K04043]
- groL1 (Nocox_04545): 60 kDa chaperonin 1 [K04077; EC 5.6.1.7]
- groL2 (Nocox_31380): 60 kDa chaperonin 2 [K04077; EC 5.6.1.7]
- groL3 (Nocox_39085): 60 kDa chaperonin 2 [K04077; EC 5.6.1.7]
